A KEGG organism pathway
Organism: Rhodococcus sacchari (Prokaryotes > Bacteria > Actinomycetota > Rhodococcus)
Derived from the reference map by orthology, which does not show that the pathway is active here.
Only part of this genome's gene assignments is listed here.

[Interactions and regulation (reference wiring, genes placed by orthology)]
Cobamide coenzyme activates mutA/scpA.
Cobamide coenzyme binds meaB.
meaB binds mutA/scpA.

[Genes]
metH (OED52_10750): 5-methyltetrahydrofolate--homocysteine methyltransferase [K00548; EC 2.1.1.13]
mutA (OED52_10215): methylmalonyl-CoA mutase [K01847; EC 5.4.99.2]
scpA (OED52_10220): methylmalonyl-CoA mutase [K01847; EC 5.4.99.2]
meaB (OED52_10225): GTPase [K07588; EC 3.6.5.-]

The pathway described above: Cobalamin transport and metabolism - Rhodococcus sacchari
KEGG pathway rsf04980
Class: Organismal Systems > Digestive system
